Pathway: Bacterial secretion system - Natronosporangium hydrolyticum
KEGG pathway nhy03070
Organism: Natronosporangium hydrolyticum (Prokaryotes > Bacteria > Actinomycetota > Natronosporangium)
Genes are placed on KEGG's reference pathway by orthology. The organism may not use every step.
Only part of this genome's gene assignments is listed here.
Class: Environmental Information Processing > Membrane transport

Genes
- secA2 (JQS43_01120): accessory Sec system translocase SecA2 [K03070; EC 7.4.2.8]
- secA (JQS43_20420): preprotein translocase subunit SecA [K03070; EC 7.4.2.8]
- secD (JQS43_12045): preprotein translocase subunit SecD [K03072]
- secE (JQS43_03885): preprotein translocase subunit SecE [K03073]
- secF (JQS43_12050): preprotein translocase subunit SecF [K03074]
- secG (JQS43_14750): preprotein translocase subunit SecG [K03075]
- secY (JQS43_04060): preprotein translocase subunit SecY [K03076]
- ffh (JQS43_18285): signal recognition particle protein [K03106; EC 3.6.5.4]
- ftsY (JQS43_18415): fused signal recognition particle receptor [K03110]
- tatA (JQS43_13310): sec-independent protein translocase protein TatA [K03116]
- tatC (JQS43_13305): sec-independent protein translocase protein TatC [K03118]
- yajC (JQS43_12040): preprotein translocase subunit YajC [K03210]
- yidC (JQS43_25870): YidC/Oxa1 family membrane protein insertase [K03217]
